Organism: Homo sapiens
Evidence: text mining, prediction, high-throughput screens or automatic expansion of pathway diagrams; not curated as such by hand

Text-mined or predicted regulation:
HIF1A (Hypoxia-inducible factor 1-alpha) regulates transcription of [this gene product] [HTRIdb, PAZAR, DoRothEA confidence D; PMID 19828020]
SP1 (Transcription factor Sp1) induces transcription of [this gene product] [GEREDB; PMID 19164472]
Transcription factors without a cited paper, each regulates transcription of [this gene product]: CTCF, EGR1, FOXA1, TFAP2C [PAZAR, DoRothEA confidence D]

Target: JAM2
Identifier: P57087
Protein name: Junctional adhesion molecule B